One subsystem of KBase model GCF_000015765.1, a genome-scale metabolic model of Methanocorpusculum labreanum Z: 14 reactions and 10 genes.
The model file names no subsystems; reactions are grouped by the subsystem or pathway that their identifiers have in BiGG, VMH, KEGG or MetaCyc, so a group may be only a fragment of its pathway.

1. L-glutamate 5-semialdehyde dehydratase (spontaneous)
   L-Glutamate5-semialdehyde → H2O + H+ + 1-Pyrroline-5-carboxylate  (cytosol)

2. N2-Acetyl-L-ornithine:2-oxoglutarate aminotransferase, EC 2.6.1.11
   2-Oxoglutarate + N-Acetylornithine ⇌ L-Glutamate + 2-Acetamido-5-oxopentanoate  (cytosol)
   Genes: MLAB_RS05960

3. Acetyl-CoA:L-glutamate N-acetyltransferase, EC 2.3.1.1
   Acetyl-CoA + L-Glutamate → CoA + H+ + N-Acetyl-L-glutamate  (cytosol)
   Genes: argJ

4. N2-Acetyl-L-ornithine:L-glutamate N-acetyltransferase, EC 2.3.1.35
   L-Glutamate + N-Acetylornithine ⇌ Ornithine + N-Acetyl-L-glutamate  (cytosol)
   Genes: argJ

5. N2-Acetyl-L-ornithine amidohydrolase, EC 3.5.1.14, 3.5.1.16
   H2O + N-Acetylornithine ⇌ Acetate + Ornithine  (cytosol)
   Genes: MLAB_RS06690

6. Carbamoyl-phosphate:L-ornithine carbamoyltransferase, EC 2.1.3.3
   Ornithine + Carbamoylphosphate → Phosphate + H+ + Citrulline  (cytosol)
   Genes: argF

7. L-ornithine carboxy-lyase (putrescine-forming), EC 4.1.1.17
   Ornithine + H+ → CO2 + Putrescine  (cytosol)

8. L-ornithine ammonia-lyase (cyclizing; L-proline-forming), EC 4.3.1.12
   Ornithine → NH3 + L-Proline  (cytosol)

9. ATP:N-acetyl-L-glutamate 5-phosphotransferase, EC 2.7.2.8
   ATP + N-Acetyl-L-glutamate ⇌ ADP + n-acetylglutamyl-phosphate  (cytosol)
   Genes: argB

10. N-acetyl-L-glutamate-5-semialdehyde:NADP+ 5-oxidoreductase (phosphrylating), EC 1.2.1.38
   NADPH + H+ + n-acetylglutamyl-phosphate → NADP + Phosphate + 2-Acetamido-5-oxopentanoate  (cytosol)
   Genes: argC

11. 4-Guanidinobutanamide amidohydrolase, EC 3.5.1.4
   H2O + 4-Guanidinobutanamide → NH3 + 4-Guanidinobutanoate  (cytosol)
   Genes: MLAB_RS07590

12. Agmatine amidinohydrolase, EC 3.5.3.11
   H2O + Agmatine → Urea + Putrescine  (cytosol)
   Genes: speB

13. 4-Aminobutyraldehyde:NAD+ oxidoreductase, EC 1.2.1.3
   H2O + NADP + 4-Aminobutanal → NADPH + 2 H+ + GABA  (cytosol)
   Genes: MLAB_RS04350 and MLAB_RS02040

14. 4-aminobutanal:NAD+ 1-oxidoreductase, EC 1.2.1.-, 1.2.1.19, 1.2.1.3
   H2O + NAD + 4-Aminobutanal → NADH + 2 H+ + GABA  (cytosol)
   Genes: MLAB_RS04350 and MLAB_RS02040

Genes: argJ, MLAB_RS05960, MLAB_RS07590, argB, MLAB_RS06690, speB, MLAB_RS04350, MLAB_RS02040, argC, argF

Subsystem: Arginine and proline metabolism